FAR1: predicted functional interactions
Reactome functional interaction network. Organism: Homo sapiens.

FAR1 has a predicted functional interaction (classifier score) with FAR2 (0.91).